Organism: Halalkalicoccus jeotgali B3, genome GCF_000196895.1 (Euryarchaeota); 2 of 3 orthologous groups of one pathway present.

- LipA, Lipoate synthase (COG0320; EC 2.8.1.8): HACJB3_RS00135 (WP_008419181.1, 312 aa)
- LplA, Lipoate-protein ligase A (COG0095; EC 6.3.1.20): HACJB3_RS13170 (WP_008416087.1, 277 aa), HACJB3_RS14370 (WP_008416440.1, 226 aa)
Not found in this genome: LipB (COG0321)

Pathway or system: Lipoate biosynthesis.
